A KEGG organism pathway
Organism: Shewanella halifaxensis (Prokaryotes > Bacteria > other Gammaproteobacteria > Shewanella)
The steps and any description are KEGG's general ones. This genome's genes are matched to them by orthology.

## Reaction sequence 1
Step 1: D-Fructose 6-phosphate => D-Glucosamine 6-phosphate. L-Glutamine + D-Fructose 6-phosphate <=> L-Glutamate + D-Glucosamine 6-phosphate (R00768, EC 2.6.1.16). Catalysed by glutamine---fructose-6-phosphate transaminase (isomerizing): Shal_4285.
Step 2: D-Glucosamine 6-phosphate <=> alpha-D-Glucosamine 1-phosphate. alpha-D-Glucosamine 1-phosphate <=> D-Glucosamine 6-phosphate (R02060, EC 5.4.2.10). Catalysed by phosphoglucosamine mutase: Shal_3152.
Step 3: alpha-D-Glucosamine 1-phosphate => N-Acetyl-alpha-D-glucosamine 1-phosphate. Acetyl-CoA + alpha-D-Glucosamine 1-phosphate <=> CoA + N-Acetyl-alpha-D-glucosamine 1-phosphate (R05332, EC 2.3.1.157). Catalysed by bifunctional UDP-N-acetylglucosamine pyrophosphorylase / glucosamine-1-phosphate N-acetyltransferase: Shal_4288.
Step 4: N-Acetyl-alpha-D-glucosamine 1-phosphate => UDP-N-acetyl-alpha-D-glucosamine. UTP + N-Acetyl-alpha-D-glucosamine 1-phosphate <=> Diphosphate + UDP-N-acetyl-alpha-D-glucosamine (R00416, EC 2.7.7.23). Catalysed by bifunctional UDP-N-acetylglucosamine pyrophosphorylase / glucosamine-1-phosphate N-acetyltransferase: Shal_4288.
Step 5: UDP-N-acetyl-alpha-D-glucosamine => UDP-N-acetyl-3-(1-carboxyvinyl)-D-glucosamine. Phosphoenolpyruvate + UDP-N-acetyl-alpha-D-glucosamine <=> UDP-N-acetyl-3-(1-carboxyvinyl)-D-glucosamine + Orthophosphate (R00660, EC 2.5.1.7). Catalysed by UDP-N-acetylglucosamine 1-carboxyvinyltransferase: Shal_3692.
Step 6: UDP-N-acetyl-3-(1-carboxyvinyl)-D-glucosamine => UDP-N-acetylmuramate. UDP-N-acetylmuramate + NAD+ <=> UDP-N-acetyl-3-(1-carboxyvinyl)-D-glucosamine + NADH + H+ (R03191, EC 1.3.1.98). Catalysed by UDP-N-acetylmuramate dehydrogenase: Shal_4151. Alternatively: UDP-N-acetylmuramate + NADP+ <=> UDP-N-acetyl-3-(1-carboxyvinyl)-D-glucosamine + NADPH + H+ (R03192, EC 1.3.1.98). Catalysed by UDP-N-acetylmuramate dehydrogenase: Shal_4151.

## Reaction sequence 2
Step 1: 1,6-Anhydro-N-acetyl-beta-muramate => N-Acetylmuramic acid 6-phosphate. ATP + 1,6-Anhydro-N-acetyl-beta-muramate + H2O <=> ADP + N-Acetylmuramic acid 6-phosphate (R12755, EC 2.7.1.170). Catalysed by anhydro-N-acetylmuramic acid kinase: Shal_1043.
Step 2: N-Acetylmuramic acid 6-phosphate => N-Acetylmuramate. N-Acetylmuramic acid 6-phosphate + H2O <=> N-Acetylmuramate + Orthophosphate (R11785, EC 3.1.3.105). Catalysed by N-acetyl-D-muramate 6-phosphate phosphatase: Shal_2037.
Step 3: N-Acetylmuramate => N-Acetylmuramic acid alpha-1-phosphate. N-Acetylmuramate + ATP <=> N-Acetylmuramic acid alpha-1-phosphate + ADP (R11024, EC 2.7.1.221). Catalysed by N-acetylmuramate 1-kinase: Shal_0919.
Step 4: N-Acetylmuramic acid alpha-1-phosphate => UDP-N-acetylmuramate. N-Acetylmuramic acid alpha-1-phosphate + UTP <=> UDP-N-acetylmuramate + Diphosphate (R11025, EC 2.7.7.99). Catalysed by N-acetyl-alpha-D-muramate 1-phosphate uridylyltransferase: Shal_0920.

## Reaction sequence 3
Step 1: alpha-D-Galactose => alpha-D-Galactose 1-phosphate. ATP + alpha-D-Galactose <=> ADP + alpha-D-Galactose 1-phosphate (R01092, EC 2.7.1.6). Catalysed by galactokinase: Shal_0665.
Step 2: alpha-D-Galactose 1-phosphate <=> UDP-alpha-D-galactose. UDP-glucose + alpha-D-Galactose 1-phosphate <=> D-Glucose 1-phosphate + UDP-alpha-D-galactose (R00955, EC 2.7.7.12). Catalysed by UDPglucose--hexose-1-phosphate uridylyltransferase: Shal_2630.

## Reaction sequence 4
Step 1: UDP-glucose => UDP-glucuronate. UDP-glucose + H2O + 2 NAD+ <=> UDP-glucuronate + 2 NADH + 2 H+ (R00286, EC 1.1.1.22). Catalysed by UDPglucose 6-dehydrogenase: Shal_1501.
Step 2: UDP-glucuronate <=> UDP-D-galacturonate (R01385, EC 5.1.3.6). Catalysed by UDP-glucuronate 4-epimerase: Shal_1502.

## Reaction sequence 5 (genes listed for only part of it)
Step 1: alpha-D-Glucose => alpha-D-Glucose 6-phosphate. Reaction R01786 or R02189. No gene is listed for this step.
Step 2: alpha-D-Glucose 6-phosphate <=> D-Glucose 1-phosphate. D-Glucose 1-phosphate <=> alpha-D-Glucose 6-phosphate (R00959, EC 5.4.2.2). Catalysed by phosphoglucomutase: Shal_2238.
Step 3: D-Glucose 1-phosphate <=> UDP-glucose. UTP + D-Glucose 1-phosphate <=> Diphosphate + UDP-glucose (R00289, EC 2.7.7.9). Catalysed by UTP--glucose-1-phosphate uridylyltransferase: Shal_1530; UTP---glucose-1-phosphate uridylyltransferase: Shal_3989.

## Reaction sequence 6 (genes listed for only part of it)
Step 1: D-Mannose => D-Mannose 6-phosphate. Reaction R01326. No gene is listed for this step.
Step 2: D-Mannose 6-phosphate <=> D-Mannose 1-phosphate (R01818, EC 5.4.2.8). Catalysed by phosphomannomutase: Shal_2810.
Step 3: D-Mannose 1-phosphate <=> GDP-mannose. GTP + D-Mannose 1-phosphate <=> Diphosphate + GDP-mannose (R00885, EC 2.7.7.13). Catalysed by mannose-1-phosphate guanylyltransferase: Shal_3989.

## Further reactions
UDP-glucose <=> UDP-alpha-D-galactose (R00291, EC 5.1.3.2). Catalysed by UDP-glucose 4-epimerase: Shal_1529.
D-Glucosamine 6-phosphate => D-Fructose 6-phosphate. D-Glucosamine 6-phosphate + H2O <=> D-Fructose 6-phosphate + Ammonia (R00765, EC 3.5.99.6). Catalysed by glucosamine-6-phosphate deaminase: Shal_0813.
Chitin => N-Acetyl-D-glucosamine. Chitin + H2O <=> N-Acetyl-D-glucosamine + Chitin (R01206, EC 3.2.1.14). Catalysed by chitinase: Shal_3745.
N-Acetyl-D-glucosamine 6-phosphate => D-Glucosamine 6-phosphate. N-Acetyl-D-glucosamine 6-phosphate + H2O <=> D-Glucosamine 6-phosphate + Acetate (R02059, EC 3.5.1.25). Catalysed by N-acetylglucosamine-6-phosphate deacetylase: Shal_1150.
N-Acetyl-D-glucosamine => N-Acetyl-D-glucosamine 6-phosphate. Protein N(pi)-phospho-L-histidine + N-Acetyl-D-glucosamine <=> Protein histidine + N-Acetyl-D-glucosamine 6-phosphate (R05199, EC 2.7.1.193). Catalysed by sugar PTS system EIIA component: Shal_2308.
N-Acetyl-D-glucosamine => N-Acetyl-alpha-D-glucosamine 1-phosphate. N-Acetyl-D-glucosamine + ATP <=> N-Acetyl-alpha-D-glucosamine 1-phosphate + ADP (R08968, EC 2.7.1.162, 2.7.1.-). Catalysed by N-acetylmuramate 1-kinase: Shal_0919.
D-Glucosamine => D-Glucosamine 6-phosphate. ATP + D-Glucosamine <=> ADP + D-Glucosamine 6-phosphate (R01961, EC 2.7.1.8). Catalysed by glucosamine kinase: Shal_1149.
Chitin => Chitobiose. Chitin + H2O <=> Chitobiose + Chitin (R02334, EC 3.2.1.14). Catalysed by chitinase: Shal_3745.
Chitobiose => N-Acetyl-D-glucosamine. Chitobiose + H2O <=> 2 N-Acetyl-D-glucosamine (R00022, EC 3.2.1.52). Catalysed by beta-N-acetylhexosaminidase: Shal_1609; hexosaminidase: Shal_1148.
N-Acetylmuramate => N-Acetylmuramic acid 6-phosphate. N-Acetylmuramate + Protein N(pi)-phospho-L-histidine <=> N-Acetylmuramic acid 6-phosphate + Protein histidine (R08559, EC 2.7.1.192). Catalysed by sugar PTS system EIIA component: Shal_2308.
alpha-D-Glucose 6-phosphate <=> beta-D-Fructose 6-phosphate (R02740, EC 5.3.1.9). Catalysed by glucose-6-phosphate isomerase: Shal_1121.
alpha-D-Glucose 6-phosphate <=> D-Fructose 6-phosphate (R13199, EC 5.3.1.9). Catalysed by glucose-6-phosphate isomerase: Shal_1121.
D-Fructose => D-Fructose 6-phosphate. ATP + D-Fructose <=> ADP + D-Fructose 6-phosphate (R00760, EC 2.7.1.4). Catalysed by fructokinase: Shal_1524.
D-Glucose => alpha-D-Glucose 6-phosphate. Protein N(pi)-phospho-L-histidine + D-Glucose <=> Protein histidine + alpha-D-Glucose 6-phosphate (R02738, EC 2.7.1.199). Catalysed by sugar PTS system EIIA component: Shal_2308.

## Other genes on the map
Shal_1393: polysaccharide biosynthesis protein CapD [K15894; EC 4.2.1.115]

Name of this pathway: Amino sugar and nucleotide sugar metabolism - Shewanella halifaxensis
KEGG pathway shl00520
Class: Metabolism > Glycan biosynthesis and metabolism

## Modules complete in this genome
UDP-Gal biosynthesis, Gal => UDP-Gal (M00554)
UDP-GlcNAc biosynthesis, prokaryotes, Fru-6P => UDP-GlcNAc (M00909)
UDP-MurNAc biosynthesis, Fru-6P => UDP-MurNAc (M00995)
UDP-GlcA/GalA biosynthesis, UDP-Glc => UDP-GlcA => UDP-GalA (M00999)
UDP-MurNAc biosynthesis, anhMurNAc => UDP-MurNAc (M00996)
